EMBL GEMs Polaribacter irgensii 23 P: Aromatic Compounds Degradation, B Ketoadipate pathway
Organism: Polaribacter irgensii 23 P
4 reactions and 2 genes.
The model file names no subsystems; reactions are grouped by the subsystem or pathway that their identifiers have in BiGG, VMH, KEGG or MetaCyc, so a group may be only a fragment of its pathway.

1. Protocatechuate 3 4 dioxygenase (PCADYOX), EC 1.13.11.3
   O2 + 3,4-Dihydroxybenzoate → 2 H+ + Cis,cis-Butadiene-1,2,4-tricarboxylate  (cytosol)

2. MUCCY kt (MUCCY_kt), EC 5.5.1.2
   H+ + Cis,cis-Butadiene-1,2,4-tricarboxylate → 4-Carboxymuconolactone  (cytosol)

3. 4CMLCL kt (4CMLCL_kt), EC 4.1.1.44
   H+ + 4-Carboxymuconolactone → CO2 + 5-Oxo-4,5-dihydrofuran-2-acetate  (cytosol)

4. 3-oxoadipate enol-lactone hydrolase (OXOAEL), EC 3.1.1.24
   H2O + 5-Oxo-4,5-dihydrofuran-2-acetate → H+ + 3-Oxoadipate  (cytosol)
   Genes: WP_004569267.1 or WP_004569453.1

Genes: WP_004569267.1, WP_004569453.1